Histidine biosynthesis in Marinobacterium aestuarii ST58-10

Genome GCF_001651805.1 (Gammaproteobacteria); 9 of 11 orthologous groups present.

- PrsA, Phosphoribosylpyrophosphate synthetase (COG0462; EC 2.7.6.1): A8C75_RS19110 (WP_067387526.1, 313 aa)
  D-ribose 5-phosphate + ATP = 5-phospho-alpha-D-ribose 1-diphosphate + AMP + H(+)
- HisG, ATP phosphoribosyltransferase (COG0040; EC 2.4.2.17): A8C75_RS05850 (WP_067298643.1, 214 aa)
  1-(5-phospho-beta-D-ribosyl)-ATP + diphosphate = 5-phospho-alpha-D-ribose 1-diphosphate + ATP
- HisI2, Phosphoribosyl-ATP pyrophosphohydrolase (COG0140; EC 3.6.1.31): A8C75_RS22370 (WP_067386695.1, 110 aa)
  1-(5-phospho-beta-D-ribosyl)-ATP + H2O = 1-(5-phospho-beta-D-ribosyl)-5'-AMP + diphosphate + H(+)
- HisI1, Phosphoribosyl-AMP cyclohydrolase (COG0139; EC 3.5.4.19): A8C75_RS22375 (WP_067386698.1, 136 aa)
  1-(5-phospho-beta-D-ribosyl)-5'-AMP + H2O = 1-(5-phospho-beta-D-ribosyl)-5-[(5-phospho-beta-D-ribosylamino)methylideneamino]imidazole-4-carboxamide
- HisA, Phosphoribosylformimino-5-aminoimidazole carboxamide ribonucleotide (ProFAR) isomerase (COG0106; EC 5.3.1.16): A8C75_RS00725 (WP_067376692.1, 245 aa)
  1-(5-phospho-beta-D-ribosyl)-5-[(5-phospho-beta-D-ribosylamino)methylideneamino]imidazole-4-carboxamide = 5-[(5-phospho-1-deoxy-D-ribulos-1-ylimino)methylamino]-1-(5-phospho-beta-D-ribosyl)imidazole-4-carboxamide
- HisF, Imidazole glycerol-phosphate, synthase subunit (COG0107; EC 4.3.2.10): A8C75_RS00720 (WP_067376689.1, 257 aa)
  5-[(5-phospho-1-deoxy-D-ribulos-1-ylimino)methylamino]-1-(5-phospho-beta-D-ribosyl)imidazole-4-carboxamide + L-glutamine = D-erythro-1-(imidazol-4-yl)glycerol 3-phosphate + 5-amino-1-(5-phospho-beta-D-ribosyl)imidazole-4-carboxamide + L-glutamate + H(+)
- HisH, Imidazole glycerol-phosphate synthase, glutamine amidotransferase subunit (COG0118; EC 4.3.2.10): A8C75_RS00730 (WP_067376695.1, 215 aa)
  5-[(5-phospho-1-deoxy-D-ribulos-1-ylimino)methylamino]-1-(5-phospho-beta-D-ribosyl)imidazole-4-carboxamide + L-glutamine = D-erythro-1-(imidazol-4-yl)glycerol 3-phosphate + 5-amino-1-(5-phospho-beta-D-ribosyl)imidazole-4-carboxamide + L-glutamate + H(+)
- HisB2, Imidazole glycerol-phosphate dehydratase (COG0131; EC 4.2.1.19): A8C75_RS00735 (WP_067376697.1, 197 aa)
  D-erythro-1-(imidazol-4-yl)glycerol 3-phosphate = 3-(imidazol-4-yl)-2-oxopropyl phosphate + H2O
- HisD, Histidinol dehydrogenase (COG0141; EC 1.1.1.23): A8C75_RS05855 (WP_067379377.1, 436 aa)
  L-histidinol + 2 NAD(+) + H2O = L-histidine + 2 NADH + 3 H(+)
Not found in this genome: HisB1/GmhB (COG0241), HIS2 (COG1387)
